MapMan bin: Solute transport > carrier-mediated transport > APC superfamily > borate transporter (BOR)
Species: Lupinus albus
Database: MapMan bin assignment (PLAZA 5.0)
Identifier: 24.2.3.6
Parent bin: Solute transport > carrier-mediated transport > APC superfamily

Genes assigned to this bin (14):
Lalb_Chr21g0314781, Lalb_Chr11g0063881, Lalb_Chr23g0273251, Lalb_Chr04g0260091, Lalb_Chr21g0314791, Lalb_Chr18g0058431, Lalb_Chr11g0071431, Lalb_Chr23g0272361, Lalb_Chr14g0373631, Lalb_Chr20g0120321, Lalb_Chr22g0351051, Lalb_Chr15g0077951, Lalb_Chr23g0272371, Lalb_Chr04g0260081
